# Predicted complex BLTP2-DNAJC7-LGALS12-RADX and others
Organism: Homo sapiens
Complex Portal accession: CPX-24910

Components:
- BLTP2 (Bridge-like lipid transfer protein family member 2, UniProt Q14667)
- RADX (RPA-related protein RADX, UniProt Q6NSI4)
- XKRX (XK-related protein 2, UniProt Q6PP77)
- VPS13C (Intermembrane lipid transfer protein VPS13C, UniProt Q709C8)
- VPS13B (Intermembrane lipid transfer protein VPS13B, UniProt Q7Z7G8)
- LGALS12 (Galectin-12, UniProt Q96DT0)
- VPS13A (Intermembrane lipid transfer protein VPS13A, UniProt Q96RL7)
- DNAJC7 (DnaJ homolog subfamily C member 7, UniProt Q99615)
- SPEF1 (Sperm flagella and cilia-associated protein 1, UniProt Q9Y4P9)

hu.MAP: huMAP3_10881.1
Evidence: machine learning method evidence used in automatic assertion (ECO:0008004)